Target: Camk4
Organism: Rattus norvegicus (translated from human by orthology)
Identifier: P13234
Protein name: Calcium/calmodulin-dependent protein kinase type IV

Regulation collected from pathway and interaction resources:
1. Camkk1 activates Camk4 [HPRD, Kinexus, PhosphoPoint, PhosphoSite, SIGNOR, Wang, dbPTM, iPTMnet, phosphoELM; PMID 7615569, 8621423, 9705275, 15143065, 15262966, 8702940, 9163534, 9822657, 15769749, 19506079, 10770941]
2. Camkk2 activates Camk4 [CA1, Cui2007, HPRD, KEGG, Kinexus, PhosphoPoint, PhosphoSite, RLIMS-P, SIGNOR, Wang, dbPTM, iPTMnet, phosphoELM; PMID 7642608, 8631893, 11395482, 9822657, 15143065, 7615569, 8621423, 8636117, 8702940, 15262966, 19506079]
3. Camk1 (Calcium/calmodulin-dependent protein kinase type 1) acts on Camk4 [Cui2007, HPRD, PhosphoPoint, PhosphoSite, Wang, phosphoELM; PMID 15143065, 7615569, 8621423, 8702940, 9822657]
4. Camk4 (Calcium/calmodulin-dependent protein kinase type IV) acts on Camk4 [HPRD, HPRD-phos, Kinexus, dbPTM, iPTMnet, phosphoELM; PMID 17192257, 19413330, 8340352, 8636117, 8702940]
5. Ppm1f (Protein phosphatase 1F) inhibits Camk4 [CA1, Cui2007, DEPOD, SIGNOR, Wang; PMID 10814834, 15680915, 11726284]
6. A0A8I5ZRC2 inhibits Camk4 [CA1, Cui2007, Wang; PMID 15143065, 9596578]
7. A0A8I6B409 activates Camk4 [CA1, Cui2007, DIP, KEGG-MEDICUS, Wang; PMID 8340352, 20668654]
8. Calm1 (Calmodulin-1) activates Camk4 [CA1, Cui2007, DIP, KEGG-MEDICUS, Wang; PMID 8340352, 20668654]
9. Calm2 activates Camk4 [CA1, Cui2007, DIP, KEGG-MEDICUS, Wang; PMID 8340352, 20668654]
10. Calm2-ps2 activates Camk4 [CA1, Cui2007, DIP, KEGG-MEDICUS, Wang; PMID 8340352, 20668654]
11. Camk2a acts on Camk4 [Kinexus; PMID 8636117]
12. Ppm1e (Protein phosphatase 1E) acts on Camk4 [DEPOD, Reactome; PMID 11726284]
13. Ppp2ca (Serine/threonine-protein phosphatase 2A catalytic subunit alpha isoform) acts on Camk4 [DEPOD; PMID 8530476]
14. Ppp2cal1 acts on Camk4 [DEPOD; PMID 8530476]
15. Ppp2cb (Serine/threonine-protein phosphatase 2A catalytic subunit beta isoform) acts on Camk4 [DEPOD; PMID 8530476]
16. Ppp3r1 inhibits Camk4 [CA1; PMID 10085155]
17. Signalling regulators without a cited paper, each activates Camk4: A6IKR9, Ctnnb1, Plcg1 [Wang]
18. Signalling regulators without a cited paper, each inhibits Camk4: Ppp3ca [Wang]
19. Foxp3 regulates transcription of Camk4 [HTRIdb; PMID 20554955]
20. Phosphorylation at Ser8 by Camkk2 [KEA; PMID 8636117]; Camkk2 [PhosphoSite]
21. Phosphorylation at Ser11 by Camkk2 [PhosphoSite]
22. Phosphorylation at Ser12 by Camk4 [BEL-Large-Corpus, KEA; PMID 8702940, 11096122]; Camkk1 [PhosphoSite]
23. Phosphorylation at Ser15 by Camkk2 [KEA; PMID 8636117]; Camk4 [KEA; PMID 8702940]; Camkk1 [PhosphoSite]; Camkk2 [PhosphoSite]
24. Phosphorylation at Thr196 by Camkk1 [HPRD, KEA, PhosphoSite, RLIMS-P, SIGNOR, dbPTM, phosphoELM; PMID 15143065, 7615569, 8621423, 8702940, 9163534, 9822657, 15262966, 15769749, 19506079]; Camkk2 [HPRD, KEA, PhosphoSite, RLIMS-P, SIGNOR, dbPTM, phosphoELM; PMID 15143065, 7615569, 8621423, 8702940, 9163534, 9822657, 15262966, 15769749, 19506079]; Camk1 [HPRD, KEA, PhosphoSite, phosphoELM; PMID 15143065, 7615569, 8621423, 8702940, 9822657]; Camkk1 [PhosphoSite, SIGNOR; PMID 15143065, 15769749]; Camkk2 [SIGNOR; PMID 7615569]
25. Phosphorylation at Thr200 by Camkk1 [PhosphoSite]
26. Phosphorylation at Ser332 by Camk2a [PhosphoSite]
27. Phosphorylation at Ser333 by Camk2a [PhosphoSite]
28. Phosphorylation at Ser337 by Camk4 [HPRD, KEA, PhosphoSite, phosphoELM; PMID 17192257, 8636117]; Camk2a [KEA; PMID 8636117]; Camk2a [PhosphoSite]
29. Phosphorylation at Ser341 by Camk2a [KEA; PMID 8636117]; Camk2a [PhosphoSite]
30. Phosphorylation at Ser353 by Camkk2 [PhosphoSite]
31. Phosphorylation at Ser437 by Camk4 [PhosphoSite]